Organism: Coffea canephora
Source: MapMan bin assignment (PLAZA 5.0)

Genes assigned to this bin (1):
- Cc09_g02350

MapMan bin: Cell cycle organisation > cytokinesis > preprophase microtubule organization > TON1-TRM-PP2A (TTP) preprophase band formation complex > component TON1
Identifier: 13.4.1.2.1
Parent bin: Cell cycle organisation > cytokinesis > preprophase microtubule organization > TON1-TRM-PP2A (TTP) preprophase band formation complex
